Steroid degradation in Bradyrhizobium sp. S23321
Subsystem of Path2Models BMID000000141556, a genome-scale metabolic model of Bradyrhizobium sp. S23321. It holds 1 reaction and 1 gene.
The model assigns no subsystems; reactions are grouped by the KEGG pathway of their KEGG reaction, so a group may be only a fragment of its pathway. Arrows are two-way because the pipeline did not curate directions.

- H(+) + H2O + 3,4-dihydroxy-9,10-secoandrosta-1,3,5(10)-triene-9,17-dione + flavin mononucleotide ⇌ FMNH2 + dioxygen + 3-hydroxy-9,10-secoandrosta-1,3,5(10)-triene-9,17-dione in the intracellular. 3-hydroxy-9,10-secoandrosta-1,3,5(10)-triene-9,17-dione,FMNH2:oxygen oxidoreductase (EC 1.14.14.12), encoded by S23_21790.